Organism: Microlunatus parietis. Proteins placed by automatic annotation (unreviewed entries).

Sub-pathway: L-threonine from L-aspartate
Step 1 of 5: aspartate kinase (EC 2.7.2.4). Genes: BKA15_001689 (A0A7Y9I5G0), BKA15_003009 (A0A7Y9I7V5)
  L-aspartate + ATP = 4-phospho-L-aspartate + ADP [RHEA:23776]
Step 2 of 5: aspartate-semialdehyde dehydrogenase (EC 1.2.1.11). Genes: asd (BKA15_004483, A0A7Y9LAS9)
  L-aspartate 4-semialdehyde + phosphate + NADP(+) = 4-phospho-L-aspartate + NADPH + H(+) [RHEA:24284]
Step 3 of 5: homoserine dehydrogenase (EC 1.1.1.3). Genes: BKA15_006703 (A0A7Y9LD01)
  L-homoserine + NAD(+) = L-aspartate 4-semialdehyde + NADH + H(+) [RHEA:15757]
  L-homoserine + NADP(+) = L-aspartate 4-semialdehyde + NADPH + H(+) [RHEA:15761]
Step 4 of 5: homoserine kinase (EC 2.7.1.39). Genes: thrB (BKA15_006705, A0A7Y9LGM4)
  L-homoserine + ATP = O-phospho-L-homoserine + ADP + H(+) [RHEA:13985]
Step 5 of 5: threonine synthase (EC 4.2.3.1). Genes: BKA15_006704 (A0A7Y9LFV4)
  O-phospho-L-homoserine + H2O = L-threonine + phosphate [RHEA:10840]

Pathway: L-threonine biosynthesis (amino-acid biosynthesis) in Microlunatus parietis.
